L-Nδ-acetylornithine biosynthesis

Organism: Zea mays Tzi8
Source: MaizeGDB_E2P2_Tzi8 E2P2 pathway table (computationally predicted pathway/genome database)

Steps:
1. L-glutamate + ATP => γ-L-glutamyl 5-phosphate + ADP (EC 2.7.2.11; GLUTKIN-RXN)
   enzyme: glutamate 5-kinase, encoded by Zm00042ab142320, Zm00042ab191310, Zm00042ab302910, Zm00042ab363650, Zm00042ab384480
2. γ-L-glutamyl 5-phosphate + NADPH + H+ => L-glutamate 5-semialdehyde + phosphate + NADP+ (EC 1.2.1.41; GLUTSEMIALDEHYDROG-RXN)
   enzyme: glutamate-5-semialdehyde dehydrogenase, encoded by Zm00042ab142320, Zm00042ab191310, Zm00042ab302910, Zm00042ab363650, Zm00042ab384480
3. an electron-transfer quinone + L-proline [in] => an electron-transfer quinol + H+ [in] + (S)-1-pyrroline-5-carboxylate [in] (EC 1.5.5.2; RXN-14903; location: inner membrane (sensu Gram-negative Bacteria))
   enzyme: proline dehydrogenase, encoded by Zm00042ab023150, Zm00042ab318440, Zm00042ab409480
4. H+ + H2O + (S)-1-pyrroline-5-carboxylate <=> L-glutamate 5-semialdehyde (SPONTPRO-RXN; spontaneous)
5. L-glutamate + L-glutamate 5-semialdehyde => L-ornithine + 2-oxoglutarate (EC 2.6.1.13; ORNITHINE-GLU-AMINOTRANSFERASE-RXN)
   enzyme: ornithine aminotransferase, encoded by Zm00042ab051860
   follows step 2
6. H2O + L-arginine => urea + L-ornithine (EC 3.5.3.1; ARGINASE-RXN)
   enzyme: arginase, encoded by Zm00042ab439320
7. L-ornithine => L-Nδ-acetylornithine (EC 2.3.1; RXN-12667)
   enzyme: enzyme, encoded by Zm00042ab061970, Zm00042ab061980, Zm00042ab222390, Zm00042ab432270
   follows step 5

Genes (14): Zm00042ab142320, Zm00042ab191310, Zm00042ab302910, Zm00042ab363650, Zm00042ab384480, Zm00042ab023150, Zm00042ab318440, Zm00042ab409480, Zm00042ab051860, Zm00042ab439320, Zm00042ab061970, Zm00042ab061980, Zm00042ab222390, Zm00042ab432270

Identifier: PWY-6922
Synonyms: L-N5-acetylornithine biosynthesis; Nδ-acetyl-L-ornithine biosynthesis; L-N-delta-acetylornithine biosynthesis; L-N-delta-acetylornithine biosynthesis; Nδ-acetyl-L-ornithine biosynthesis; L-N5-acetylornithine biosynthesis
Pathway class: L-Ornithine Biosynthesis
Evidence in the reference record: experimental
References: PMID 21917546

Summary (from the reference record of this pathway):
General Background Plants produce a number of non-standard amino acids that are not incorporated into proteins, including L-Nδ-acetylornithine [PMID 11354600, 12720365, 21917546]. Although some of these amino acids participate in primary metabolism, others may play a role in plant defense by directly causing harm to the attacking pathogen or herbivore or by making nitrogen less available to it (see refs in [PMID 21917546]). Elevated levels of L-Nδ-acetylornithine are produced in response to attack by several different insects, as well as the volatile phytohormone methyl jasmonate (MeJA) in Arabidopsis, and this compound can be detected in phloem exudates. L-Nδ-acetylornithine appears to act as a defense compound against phloem-feeding herbivores in Arabidopsis thaliana col where its effects may be both direct and indirect [PMID 21917546]. L-Nδ-acetylornithine has been detected in a number of different plants, including 25 ecotypes of Arabidopsis thaliana col. Within its larger taxonomic family, the Brassicaceae, this compound was also detected in Arabidopsis shokei, Arabidopsis suecica, Capsella rubella and Boechera stricta but it was not found in at least nine other related species that were tested including Brassica oleracea, Camelina sativa, and Thellungiella salsuginea [PMID 21917546]. However, L-Nδ-acetylornithine has been reported to exist in a number of other non-Brassicaceae plant species including Corydalis ochotensis, Asplenium nidus, Bistorta bistortoides and in the seeds of legumes such as Medicago truncatula, but its presence in other species, including several grasses, remains controversial [PMID 11809451, 21917546]. Outside of plants, L-Nδ-acetylornithine has been detected in mushrooms and in sea cucumber, but it is unclear how this non-standard amino acid is produced in these organisms. About This Pathway L-Nδ-acetylornithine can be produced from at least three different amino acids, namely, proline, arginine, and glutamate, based on radiotracer studies. It is likely that these are first transformed into the non-standard amino acid L-ornithine before they are acetylated by NATA1 [PMID 21917546]. Up-regulation of the flux through this pathway in Arabidopsis thaliana col appears to be regulated, at least in part, through changes in NATA1 transcript levels since stimuli such as MeJA and insect herbivory appear to cause increased levels of NATA1 expression followed by increased levels of L-Nδ-acetylornithine. There is evidence that L-Nδ-acetylornithine must also be broken down in Arabidopsis, but the catabolic pathway has not been uncovered to date [PMID 21917546].
